A KEGG organism pathway
Organism: Leucobacter tenebrionis (Prokaryotes > Bacteria > Actinomycetota > Leucobacter)
The steps and any description are KEGG's general ones. This genome's genes are matched to them by orthology.

Reactions:
Dolichyl phosphate D-mannose + [Protein]-L-serine <=> Dolichyl phosphate + G13027 (R07620, EC 2.4.1.109). Catalysed by dolichyl-phosphate-mannose-protein mannosyltransferase: KVY00_06070.

The pathway described above: Other types of O-glycan biosynthesis - Leucobacter tenebrionis
KEGG pathway ltn00514
Class: Metabolism > Glycan biosynthesis and metabolism

O-linked glycosylation is the attachment of monosaccharides to the hydroxyl groups of amino acids, mostly serine and threonine, and is found in eukaryotes, archaea and bacteria. O-glycans exhibit diverse types of modifications where the innermost monosaccharide is N-acetylgalactosamine (map00512), mannose in mammals (map00515), and others (this map) including N-acetylglucosamine, fucose, glucose, galactose, mannose in yeast and arabinose in plants.
